Organism: Mytilus coruscus. Proteins placed by automatic annotation (unreviewed entries).

Other members. Genes: MCOR_21529 (A0A6J8BT40)

Pathway: protein lipoylation via exogenous pathway (protein modification) in Mytilus coruscus.
